Lipopolysaccharide biosynthesis in Crenobacter intestini

Class: Bacterial outer membrane biogenesis. Proteins placed by automatic annotation (unreviewed entries).

Member: 3-deoxy-8-phosphooctulonate synthase (EC 2.5.1.55). Genes: kdsA (E5K04_05535, A0A4V4N8J0)
  D-arabinose 5-phosphate + phosphoenolpyruvate + H2O = 3-deoxy-alpha-D-manno-2-octulosonate-8-phosphate + phosphate [RHEA:14053]
